Pentose phosphate pathway in Roseovarius lutimaris

Class: Carbohydrate degradation. Proteins placed by automatic annotation (unreviewed entries).

Sub-pathway: D-ribose 5-phosphate from D-ribulose 5-phosphate (non-oxidative stage)
Step 1 of 1: ribose-5-phosphate isomerase (EC 5.3.1.6). Genes: rpiA (SAMN04487859_12250, A0A1I5FW23)
  aldehydo-D-ribose 5-phosphate = D-ribulose 5-phosphate [RHEA:14657]

Sub-pathway: D-glyceraldehyde 3-phosphate and beta-D-fructose 6-phosphate from D-ribose 5-phosphate and D-xylulose 5-phosphate (non-oxidative stage)
Step 2 of 3: transaldolase (EC 2.2.1.2). Genes: tal (SAMN04487859_10952, A0A1I5C0H9)
  D-sedoheptulose 7-phosphate + D-glyceraldehyde 3-phosphate = D-erythrose 4-phosphate + beta-D-fructose 6-phosphate [RHEA:17053]

Sub-pathway: D-ribulose 5-phosphate from D-glucose 6-phosphate (oxidative stage)
Step 1 of 3: glucose-6-phosphate dehydrogenase (NADP(+)) (EC 1.1.1.49); glucose-6-phosphate dehydrogenase [NAD(P)(+)] (EC 1.1.1.363). Genes: zwf (SAMN04487859_102203, A0A1I4Z1B7), zwf (SAMN04487859_11971, A0A1I5FD21)
  D-glucose 6-phosphate + NADP(+) = 6-phospho-D-glucono-1,5-lactone + NADPH + H(+) [RHEA:15841]
Step 2 of 3: 6-phosphogluconolactonase (EC 3.1.1.31). Genes: pgl (SAMN04487859_11972, A0A1I5FD90)
  6-phospho-D-glucono-1,5-lactone + H2O = 6-phospho-D-gluconate + H(+) [RHEA:12556]
Step 3 of 3: phosphogluconate dehydrogenase (NADP(+)-dependent, decarboxylating) (EC 1.1.1.44). Genes: SAMN04487859_101117 (A0A1I4YCU7)
  6-phospho-D-gluconate + NADP(+) = D-ribulose 5-phosphate + CO2 + NADPH [RHEA:10116]
